Target: Gabra5
Organism: Mus musculus (translated from human by orthology)
Identifier: Q8BHJ7
Protein name: Gamma-aminobutyric acid receptor subunit alpha-5

Regulation collected from pathway and interaction resources:
1. Pcdh19 (Protocadherin-19) activates Gabra5 [SIGNOR; PMID 29360992]
2. Signalling regulators without a cited paper, each activates Gabra5: Uba1, Ube2a, Ube3a [Wang]